L-methionine biosynthesis via salvage pathway in Entamoeba dispar SAW760

Class: Amino-acid biosynthesis. Proteins placed by automatic annotation (unreviewed entries).

Other members. Genes: EDI_026510 (B0EPV0)
